Organism: Triticum turgidum
Source: MapMan bin assignment (PLAZA 5.0)

S-adenosyl methionine decarboxylase (6):
TRITD2Av1G214040, TRITD2Bv1G176960, TRITD5Av1G142030, TRITD5Bv1G131480, TRITD6Av1G138780, TRITD6Bv1G130220

Synthase (1):
TRITD7Av1G107660

Spermine synthase (4):
TRITD5Av1G126950, TRITD5Bv1G106390, TRITD7Av1G187900, TRITD7Bv1G133100

Thermospermine synthase (1):
TRITD4Av1G231730

MapMan bin: Polyamine metabolism > spermidine biosynthesis
Identifier: 8.2
Parent bin: Polyamine metabolism
Child terms with annotated genes: Polyamine metabolism > spermidine biosynthesis > S-adenosyl methionine decarboxylase (6); Polyamine metabolism > spermidine biosynthesis > spermidine synthase (1); Polyamine metabolism > spermidine biosynthesis > spermine synthase (4); Polyamine metabolism > spermidine biosynthesis > thermospermine synthase (1)
